A KEGG organism pathway
Organism: Candidatus Rhabdochlamydia porcellionis (Prokaryotes > Bacteria > Chlamydiota > Rhabdochlamydia)
Projected from a reference pathway through KEGG orthologs, so not all of it need apply to this organism.

## Reaction sequence 1 (genes listed for only part of it)
1) D-Glucose 1-phosphate => UDP-glucose. Reaction R00289. No gene is listed for this step.
2) UDP-glucose => Amylose. Reaction R00292. No gene is listed for this step.
3) From the substrate of step 1: D-Glucose 1-phosphate => ADP-glucose. ATP + D-Glucose 1-phosphate <=> Diphosphate + ADP-glucose (R00948, EC 2.7.7.27). Catalysed by glucose-1-phosphate adenylyltransferase: RHAB15C_0001262.
4) ADP-glucose => Amylose. ADP-glucose + Amylose <=> ADP + Amylose (R02421, EC 2.4.1.21). Catalysed by starch synthase: RHAB15C_0000975.
5) Amylose <=> Starch (R02110, EC 2.4.1.18). Catalysed by 1,4-alpha-glucan branching enzyme: RHAB15C_0000878.

## Reaction sequence 2
1) Starch => D-Glucose 1-phosphate. Starch + Orthophosphate <=> Amylose + D-Glucose 1-phosphate (R02111, EC 2.4.1.1). Catalysed by glycogen phosphorylase: RHAB15C_0001169; 4-alpha-glucanotransferase: RHAB15C_0000944.
2) D-Glucose 1-phosphate <=> D-Glucose 6-phosphate (R08639, EC 5.4.2.2). Catalysed by phosphoglucomutase: RHAB15C_0000361.

## Further reactions
  Starch => Maltodextrin. Starch + n H2O <=> (n+1) Maltodextrin (R11261, EC 3.2.1.68). Catalysed by isoamylase: RHAB15C_0000573.
  D-Glucose => D-Glucose 6-phosphate. ATP + D-Glucose <=> ADP + D-Glucose 6-phosphate (R00299, EC 2.7.1.2). Catalysed by glucokinase: RHAB15C_0001338.
  D-Glucose 6-phosphate <=> D-Fructose 6-phosphate (R00771, EC 5.3.1.9). Catalysed by glucose-6-phosphate isomerase: RHAB15C_0000661.
  Maltose => D-Glucose + Amylose. Amylose + n D-Glucose <=> n Maltose (R05196, EC 2.4.1.25). Catalysed by 4-alpha-glucanotransferase: RHAB15C_0000944.

## Compounds on the reference map, across all species
UDP-glucose; D-Glucose; D-Fructose 6-phosphate; Sucrose; D-Glucose 6-phosphate; D-Fructose; D-Glucose 1-phosphate; Cellobiose; Maltose; Isomaltose; Starch; Dextran; GDP-glucose; ADP-glucose; CDP-glucose; beta-D-Glucose 1-phosphate; alpha,alpha'-Trehalose 6-phosphate; Amylose; Dextrin; Cellulose; beta-D-Glucoside; 1,3-beta-D-Glucan; Cyclomaltodextrin; alpha,alpha-Trehalose; alpha-D-Glucose 1,6-bisphosphate; Levanbiose; Cellodextrin; Maltodextrin; Sucrose 6'-phosphate; Maltose 6'-phosphate; (2,1-beta-D-Fructosyl)n; 6-Phospho-beta-D-glucosyl-(1,4)-D-glucose; 3-Ketosucrose; Levan; 1-alpha-D-[(1->4)-alpha-D-Glucosyl](n-1)-alpha-D-glucopyranoside; Sucrose 6-phosphate; alpha-Maltose 1-phosphate

The pathway described above: Starch and sucrose metabolism - Candidatus Rhabdochlamydia porcellionis
KEGG pathway rpor00500
Class: Metabolism > Carbohydrate metabolism

## Modules complete in this genome
  Glycogen biosynthesis, glucose-1P => glycogen/starch (M00854)

## Related pathways
  Glycolysis / Gluconeogenesis; Mycolic acid biosynthesis; Amino sugar and nucleotide sugar metabolism
